A KEGG organism pathway
Organism: Alternaria dauci (Eukaryotes > Fungi > Ascomycetes > Dothideomycetes)
The steps and any description are KEGG's general ones. This genome's genes are matched to them by orthology.

Interactions and regulation (reference wiring, genes placed by orthology):
- Key: -> activation, -| inhibition, => induced expression, =| repressed expression, --- binding, -+- dissociation, ..> indirect effect, -/- lost interaction, ... state change.
- ACET3X_009980/ACET3X_008842 --- ACET3X_003958/ACET3X_007369/ACET3X_007490; ACET3X_009185
- ACET3X_006564 -> ACET3X_000709 group (ACET3X_000709, ACET3X_004588, ACET3X_006448, ACET3X_000392)
- ACET3X_007149 --- ACET3X_004417/ACET3X_005075
- ACET3X_003971/ACET3X_003278 --- ACET3X_004282
- ACET3X_006467 --- ACET3X_004282; ACET3X_008730

Genes:
- ACET3X_009913 (96090235): dolichyl-diphosphooligosaccharide---protein glycosyltransferase subunit 4 [K00730]
- ACET3X_003879 (96084201): mannosyl-oligosaccharide glucosidase [K01228; EC 3.2.1.106]
- ACET3X_006353 (96086675): mannosyl-oligosaccharide glucosidase [K01228; EC 3.2.1.106]
- ACET3X_000281 (96080603): mannosyl-oligosaccharide alpha-1,2-mannosidase [K01230; EC 3.2.1.113]
- ACET3X_000844 (96081166): mannosyl-oligosaccharide alpha-1,2-mannosidase [K01230; EC 3.2.1.113]
- ACET3X_001174 (96081496): mannosyl-oligosaccharide alpha-1,2-mannosidase [K01230; EC 3.2.1.113]
- ACET3X_001191 (96081513): mannosyl-oligosaccharide alpha-1,2-mannosidase [K01230; EC 3.2.1.113]
- ACET3X_004210 (96084532): mannosyl-oligosaccharide alpha-1,2-mannosidase [K01230; EC 3.2.1.113]
- ACET3X_004874 (96085196): mannosyl-oligosaccharide alpha-1,2-mannosidase [K01230; EC 3.2.1.113]
- ACET3X_009738 (96090060): mannosyl-oligosaccharide alpha-1,2-mannosidase [K01230; EC 3.2.1.113]
- ACET3X_008531 (96088853): S-phase kinase-associated protein 1 [K03094]
- ACET3X_005786 (96086108): translation initiation factor 2 subunit 1 [K03237]
- ACET3X_001955 (96082277): heat shock 70kDa protein 1/6/8 [K03283]
- ACET3X_006450 (96086772): heat shock 70kDa protein 1/6/8 [K03283]
- ACET3X_005778 (96086100): cullin 1 [K03347]
- ACET3X_008423 (96088745): E3 ubiquitin-protein ligase RBX1 [K03868; EC 2.3.2.32]
- ACET3X_005004 (96085326): molecular chaperone HtpG [K04079]
- ACET3X_007146 (96087468): ubiquilin [K04523]
- ACET3X_000270 (96080592): ubiquitin-conjugating enzyme E2 J2 [K04554; EC 2.3.2.23]
- ACET3X_003339 (96083661): ubiquitin-conjugating enzyme E2 G2 [K04555; EC 2.3.2.23]
- ACET3X_003163 (96083485): mannosyl-oligosaccharide alpha-1,3-glucosidase [K05546; EC 3.2.1.207]
- ACET3X_007580 (96087902): ubiquitin-conjugating enzyme E2 D [K06689; EC 2.3.2.23]
- ACET3X_008722 (96089044): ubiquitin-conjugating enzyme E2 D [K06689; EC 2.3.2.23]
- ACET3X_006802 (96087124): dolichyl-diphosphooligosaccharide---protein glycosyltransferase [K07151; EC 2.4.99.18]
- ACET3X_005075 (96085397): protein transport protein SEC61 subunit gamma and related proteins [K07342]
- ACET3X_009185 (96089507): GTP-binding protein SAR1 [K07953; EC 3.6.5.-]
- ACET3X_006661 (96086983): calnexin [K08054]
- ACET3X_008026 (96088348): serine/threonine-protein kinase/endoribonuclease IRE1 [K08852; EC 2.7.11.1, 3.1.26.-]
- ACET3X_001424 (96081746): hypoxia up-regulated 1 [K09486]
- ACET3X_001620 (96081942): endoplasmic reticulum chaperone BiP [K09490; EC 5.6.1.10]
- ACET3X_003423 (96083745): DnaJ homolog subfamily A member 2 [K09503]
- ACET3X_006394 (96086716): DnaJ homolog subfamily A member 2 [K09503]
- ACET3X_003864 (96084186): DnaJ homolog subfamily B member 12 [K09518]
- ACET3X_001088 (96081410): DnaJ homolog subfamily C member 3 [K09523]
- ACET3X_001246 (96081568): translocation protein SEC63 [K09540]
- ACET3X_001035 (96081357): STIP1 homology and U-box containing protein 1 [K09561; EC 2.3.2.27]
- ACET3X_005911 (96086233): hsp70-interacting protein [K09562]
- ACET3X_000709 (96081031): protein disulfide-isomerase A1 [K09580; EC 5.3.4.1]
- ACET3X_004588 (96084910): protein disulfide-isomerase A6 [K09584; EC 5.3.4.1]
- ACET3X_006448 (96086770): protein disulfide-isomerase A6 [K09584; EC 5.3.4.1]
- ACET3X_003622 (96083944): lectin, mannose-binding 1 [K10080]
- ACET3X_005203 (96085525): lectin, mannose-binding 2 [K10082]
- ACET3X_006810 (96087132): protein OS-9 [K10088]
- ACET3X_001806 (96082128): ubiquitin-conjugating enzyme E2 G1 [K10575; EC 2.3.2.23]
- ACET3X_003467 (96083789): ubiquitin-conjugating enzyme E2 J1 [K10578; EC 2.3.2.23]
- ACET3X_003872 (96084194): ubiquitin conjugation factor E4 B [K10597; EC 2.3.2.27]
- ACET3X_000712 (96081034): E3 ubiquitin-protein ligase synoviolin [K10601; EC 2.3.2.27]
- ACET3X_003226 (96083548): E3 ubiquitin-protein ligase MARCH6 [K10661; EC 2.3.2.27]
- ACET3X_005934 (96086256): UV excision repair protein RAD23 [K10839]
- ACET3X_004417 (96084739): protein transport protein SEC61 subunit alpha [K10956]
- ACET3X_006564 (96086886): ERO1-like protein beta [K10976; EC 1.8.4.-]
- ACET3X_007501 (96087823): UDP-glucose:glycoprotein glucosyltransferase [K11718; EC 2.4.1.-]
- ACET3X_005832 (96086154): translocation protein SEC62 [K12275]
- ACET3X_007476 (96087798): dolichyl-diphosphooligosaccharide---protein glycosyltransferase subunit 1 (ribophorin I) [K12666]
- ACET3X_005041 (96085363): dolichyl-diphosphooligosaccharide---protein glycosyltransferase subunit 2 (ribophorin II) [K12667]
- ACET3X_006513 (96086835): dolichyl-diphosphooligosaccharide---protein glycosyltransferase subunit DAD1/OST2 [K12668]
- ACET3X_007805 (96088127): dolichyl-diphosphooligosaccharide---protein glycosyltransferase subunit 3/6 [K12669]
- ACET3X_007327 (96087649): dolichyl-diphosphooligosaccharide---protein glycosyltransferase subunit DDOST/WBP1 [K12670]
- ACET3X_004282 (96084604): transitional endoplasmic reticulum ATPase [K13525]
- ACET3X_001085 (96081407): ubiquitin thioesterase OTU1 [K13719; EC 3.1.2.-]
- ACET3X_008499 (96088821): Derlin-2/3 [K13989]
- ACET3X_008669 (96088991): Derlin-2/3 [K13989]
- ACET3X_001272 (96081594): HSP20 family protein [K13993]
- ACET3X_000392 (96080714): protein disulfide-isomerase [K13996; EC 5.3.4.1]
- ACET3X_007441 (96087763): DnaJ-related protein SCJ1 [K14002]
- ACET3X_009980 (96090302): protein transport protein SEC13 [K14004]
- ACET3X_008842 (96089164): protein transport protein SEC31 [K14005]
- ACET3X_003958 (96084280): protein transport protein SEC23 [K14006]
- ACET3X_007369 (96087691): protein transport protein SEC24 [K14007]
- ACET3X_007490 (96087812): protein transport protein SEC24 [K14007]
- ACET3X_007149 (96087471): B-cell receptor-associated protein 31 [K14009]
- ACET3X_003278 (96083600): UBX domain-containing protein 1 [K14012]
- ACET3X_006467 (96086789): nuclear protein localization protein 4 [K14015]
- ACET3X_008730 (96089052): ubiquitin fusion degradation protein 1 [K14016]
- ACET3X_007690 (96088012): phospholipase A-2-activating protein [K14018]
- ACET3X_000862 (96081184): coupling of ubiquitin conjugation to ER degradation protein 1 [K14022]
- ACET3X_006817 (96087139): SEL1 protein [K14026]
- ACET3X_008346 (96088668): endoplasmic reticulum Man9GlcNAc2 1,2-alpha-mannosidase [K23741; EC 3.2.1.209]
- ACET3X_003971 (96084293): UBX domain-containing protein 1/4 [K24348]

The pathway described above: Protein processing in endoplasmic reticulum - Alternaria dauci
KEGG pathway adac04141
Class: Genetic Information Processing > Folding, sorting and degradation

The endoplasmic reticulum (ER) is a subcellular organelle where proteins are folded with the help of lumenal chaperones. Newly synthesized peptides enter the ER via the sec61 pore and are glycosylated. Correctly folded proteins are packaged into transport vesicles that shuttle them to the Golgi complex. Misfolded proteins are retained within the ER lumen in complex with molecular chaperones. Proteins that are terminally misfolded bind to BiP and are directed toward degradation through the proteasome in a process called ER-associated degradation (ERAD). Accumulation of misfolded proteins in the ER causes ER stress and activates a signaling pathway called the unfolded protein response (UPR). In certain severe situations, however, the protective mechanisms activated by the UPR are not sufficient to restore normal ER function and cells die by apoptosis.
